A KEGG organism pathway
Organism: Bacillus shivajii (Prokaryotes > Bacteria > Bacilli > Bacillus)
Genes are placed on KEGG's reference pathway by orthology. The organism may not use every step.
Only part of this genome's gene assignments is listed here.

Genes
mraY (LGQ02_13275): phospho-N-acetylmuramoyl-pentapeptide-transferase [K01000; EC 2.7.8.13]
alr (LGQ02_02455): alanine racemase [K01775; EC 5.1.1.1]
alr (LGQ02_11640): alanine racemase [K01775; EC 5.1.1.1]
LGQ02_16435: D-alanine--D-alanine ligase [K01921; EC 6.3.2.4]
LGQ02_13280: Mur ligase domain-containing protein [K01929; EC 6.3.2.10]
LGQ02_16430: UDP-N-acetylmuramoyl-tripeptide--D-alanyl-D-alanine ligase [K01929; EC 6.3.2.10]
LGQ02_01990: undecaprenyldiphospho-muramoylpentapeptide beta-N-acetylglucosaminyltransferase [K02563; EC 2.4.1.227]
LGQ02_04655: D-alanyl-D-alanine carboxypeptidase family protein [K07260; EC 3.4.17.14]

The pathway described above: Vancomycin resistance - Bacillus shivajii
KEGG pathway bshi01502
Class: Human Diseases > Drug resistance: antimicrobial
